Taurine and hypotaurine metabolism - Leptotrichia rugosa
KEGG pathway lrug00430
Organism: Leptotrichia rugosa (Prokaryotes > Bacteria > Fusobacteriota > Leptotrichia)
Derived from the reference map by orthology, which does not show that the pathway is active here.
Only part of this genome's gene assignments is listed here.
Class: Metabolism > Metabolism of other amino acids

## Reactions
* Acetyl-CoA <=> Acetyl phosphate. Acetyl-CoA + Orthophosphate <=> CoA + Acetyl phosphate (R00230, EC 2.3.1.8). Catalysed by phosphate acetyltransferase: pta (AB8B22_09850).

## Modules complete in this genome
* Phosphate acetyltransferase-acetate kinase pathway, acetyl-CoA => acetate (M00579)
